Thymidylate biosynthesis in Cedecea neteri SSMD04

Genome GCF_000757825.1 (Gammaproteobacteria); 5 of 7 orthologous groups present.

- NrdD, Anaerobic ribonucleoside-triphosphate reductase (COG1328; EC 1.1.98.6): JT31_RS14725 (WP_038478571.1, 711 aa)
  a ribonucleoside 5'-triphosphate + formate + H(+) = a 2'-deoxyribonucleoside 5'-triphosphate + CO2 + H2O
- Dcd, dCTP deaminase (COG0717; EC 3.5.4.13): JT31_RS19960 (WP_038481220.1, 193 aa)
  dCTP + H2O + H(+) = dUTP + NH4(+)
- Dut, dUTP pyrophosphatase (dUTPase) (COG0756; EC 3.6.1.23): JT31_RS11960 (WP_016538880.1, 152 aa)
  dUTP + H2O = dUMP + diphosphate + H(+)
- ThyA, Thymidylate synthase (COG0207; EC 2.1.1.45): JT31_RS16055 (WP_008458459.1, 264 aa)
  dUMP + (6R)-5,10-methylene-5,6,7,8-tetrahydrofolate = 7,8-dihydrofolate + dTMP
- Tmk, Thymidylate kinase (COG0125; EC 2.7.4.9): JT31_RS04130 (WP_038473620.1, 212 aa)
  dTMP + ATP = dTDP + ADP
Not found in this genome: Dut2 (COG4508), ThyX (COG1351)
